Organism: Mus musculus

Inferred computationally, by protein orthology, from the curated human pathway; names of forms and residue numbers follow that pathway's proteins.

Steps (the source gives no order):

Step 1: MAVS binds TOMM70
Inputs: MAVS + TOMM70 (Tomm70a)
Outputs: MAVS:TOMM70
Compartment: mitochondrial outer membrane
Where:
  MAVS:TOMM70 = complex of MAVS, TOMM70 (Tomm70a)
References, PMID: 16127453, 12526792, 32728199, 20628368, 33019591, 25609812, 16125763, 24866464, 20955164, 16153868, 21781956, 27402847, 16394098

Step 2: HSP90 binds TBK1 and IRF3
Inputs: HSP90 dimer + IRF3 + Tbk1
Outputs: HSP90:TBK1:IRF3
Compartment: cytosol
Where:
  HSP90 dimer = any of HSP90, HSP90-beta dimer
  HSP90 = complex of 2 Hsp90aa1(2-732)
  HSP90-beta dimer = complex of 2 Hsp90ab1
  HSP90:TBK1:IRF3 = complex of HSP90 dimer, IRF3, Tbk1
References, PMID: 25609812, 29743370, 16125763, 16127453, 24866464, 12526792, 16153868, 27402847, 21781956, 16394098, 20628368, 33019591

Members (sub-pathways included) (34): Ager, App, Chuk, Crebbp, Cyld, Ep300, Hmgb1, Hsp90aa1, Hsp90ab1, Ikbkb, Ikbke, Ikbkg, Irf3, Irf7, Mavs, Nfkb1, Nfkb2, Nfkbia, Nfkbib, Nkiras1, Nkiras2, Nlrx1, Pin1, Rela, Rigi, Rps27a, S100b, Tax1bp1, Tbk1, Tnfaip3, Tomm70a, Uba52, Ubb, Ubc

Name of the pathway: DDX58/IFIH1-mediated induction of interferon-alpha/beta
Reactome R-MMU-168928

Parent pathway: Innate Immune System
Sub-pathways:
- TRAF6 mediated NF-kB activation
- Negative regulators of RIG-I/MDA5 signaling
- TRAF3-dependent IRF activation pathway
- TRAF6 mediated IRF7 activation

References, PMID: 18701081, 17683970, 26136565, 17395582, 16214811, 16641297, 17942531, 15208624, 18989317